IMP biosynthesis via de novo pathway in Ophiostoma piceae UAMH 11346

Class: Purine metabolism. Proteins placed by automatic annotation (unreviewed entries).

Sub-pathway: 5-amino-1-(5-phospho-D-ribosyl)imidazole from N(2)-formyl-N(1)-(5-phospho-D-ribosyl)glycinamide
Step 1 of 2: phosphoribosylformylglycinamidine synthase (EC 6.3.5.3). Genes: F503_08285 (S3BX00)
  N(2)-formyl-N(1)-(5-phospho-beta-D-ribosyl)glycinamide + L-glutamine + ATP + H2O = 2-formamido-N(1)-(5-O-phospho-beta-D-ribosyl)acetamidine + L-glutamate + ADP + phosphate + H(+) [RHEA:17129]
Step 2 of 2: phosphoribosylformylglycinamidine cyclo-ligase (EC 6.3.3.1); phosphoribosylamine--glycine ligase (EC 6.3.4.13). Genes: F503_07881 (S3D1W4)
  2-formamido-N(1)-(5-O-phospho-beta-D-ribosyl)acetamidine + ATP = 5-amino-1-(5-phospho-beta-D-ribosyl)imidazole + ADP + phosphate + H(+) [RHEA:23032]
  5-phospho-beta-D-ribosylamine + glycine + ATP = N(1)-(5-phospho-beta-D-ribosyl)glycinamide + ADP + phosphate + H(+) [RHEA:17453]

Sub-pathway: 5-amino-1-(5-phospho-D-ribosyl)imidazole-4-carboxylate from 5-amino-1-(5-phospho-D-ribosyl)imidazole (carboxylase route)
Step 1 of 1: phosphoribosylaminoimidazole carboxylase (EC 4.1.1.21). Genes: F503_01607 (S3BTW4)
  5-amino-1-(5-phospho-D-ribosyl)imidazole-4-carboxylate + H(+) = 5-amino-1-(5-phospho-beta-D-ribosyl)imidazole + CO2 [RHEA:10792]

Sub-pathway: 5-amino-1-(5-phospho-D-ribosyl)imidazole-4-carboxamide from 5-amino-1-(5-phospho-D-ribosyl)imidazole-4-carboxylate
Step 2 of 2: adenylosuccinate lyase (EC 4.3.2.2). Genes: F503_01774 (S3BRI1)
  (2S)-2-[5-amino-1-(5-phospho-beta-D-ribosyl)imidazole-4-carboxamido]succinate = 5-amino-1-(5-phospho-beta-D-ribosyl)imidazole-4-carboxamide + fumarate [RHEA:23920]
  N(6)-(1,2-dicarboxyethyl)-AMP = fumarate + AMP [RHEA:16853]

Sub-pathway: IMP from 5-formamido-1-(5-phospho-D-ribosyl)imidazole-4-carboxamide
Step 1 of 1: IMP cyclohydrolase (EC 3.5.4.10); phosphoribosylaminoimidazolecarboxamide formyltransferase (EC 2.1.2.3). Genes: F503_01031 (S3CNZ5)
  IMP + H2O = 5-formamido-1-(5-phospho-D-ribosyl)imidazole-4-carboxamide [RHEA:18445]
  (6R)-10-formyltetrahydrofolate + 5-amino-1-(5-phospho-beta-D-ribosyl)imidazole-4-carboxamide = 5-formamido-1-(5-phospho-D-ribosyl)imidazole-4-carboxamide + (6S)-5,6,7,8-tetrahydrofolate [RHEA:22192]

Not placed at a step:
Other members. Genes: F503_01818 (S3CC93), F503_01631 (S3CQI1)
